Transport, extracellular in Desulfovibrio inopinatus DSM 10711
Subsystem of EMBL GEMs Desulfovibrio inopinatus DSM 10711, a genome-scale metabolic model of Desulfovibrio inopinatus DSM 10711. It holds 34 reactions and 22 genes.
The model file names no subsystems; reactions are grouped by the subsystem or pathway that their identifiers have in BiGG, VMH, KEGG or MetaCyc, so a group may be only a fragment of its pathway.

1. Acetaldehyde reversible transport (ACALDt)
   Acetaldehyde [extracellular space] <-> Acetaldehyde [cytosol]
   Genes: none (spontaneous)

2. 2 oxoglutarate reversible transport via symport (AKGt2r)
   2-Oxoglutarate [extracellular space] + H+ [extracellular space] <-> 2-Oxoglutarate [cytosol] + H+ [cytosol]
   Genes: WP_027184769.1

3. L alanine reversible transport via proton symport (ALAt2r)
   L-Alanine [extracellular space] + H+ [extracellular space] <-> L-Alanine [cytosol] + H+ [cytosol]
   Genes: WP_034642016.1

4. Alanine-Sodium symporter (ALAt4)
   L-Alanine [extracellular space] + Sodium [extracellular space] -> L-Alanine [cytosol] + Sodium [cytosol]
   Genes: WP_034642016.1

5. ARGtiDF (ARGt5r)
   L-Arginine [extracellular space] <-> L-Arginine [cytosol]
   Genes: WP_051261593.1

6. Benzoate transport (diffusion) (BZt)
   Benzoate [extracellular space] <-> Benzoate [cytosol]
   Genes: none (spontaneous)

7. Choline transport via proton symport (CHLt2)
   Choline [extracellular space] + H+ [extracellular space] <-> Choline [cytosol] + H+ [cytosol]

8. CO2 transporter via diffusion (CO2t)
   CO2 [extracellular space] <-> CO2 [cytosol]
   Genes: none (spontaneous)

9. CO transporter via diffusion (COt)
   Carbon monoxide [cytosol] <-> Carbon monoxide [extracellular space]

10. Deoxyadenosine transport in via proton symport (DADNt2)
   Deoxyadenosine [extracellular space] + H+ [extracellular space] -> Deoxyadenosine [cytosol] + H+ [cytosol]
   Genes: WP_034641587.1

11. Deoxycytidine transport in via proton symport (DCYTt2)
   Deoxycytidine [extracellular space] + H+ [extracellular space] -> Deoxycytidine [cytosol] + H+ [cytosol]
   Genes: WP_034641587.1

12. D lactate transport via proton symport (D_LACt2)
   H+ [extracellular space] + D-Lactate [extracellular space] <-> H+ [cytosol] + D-Lactate [cytosol]
   Genes: WP_027184543.1

13. Deoxyribose transport via ABC system (DRIBabc)
   ATP [cytosol] + H2O [cytosol] + Deoxyribose [extracellular space] -> ADP [cytosol] + H+ [cytosol] + Phosphate [cytosol] + Deoxyribose [cytosol]

14. Deoxyuridine transport in via proton symport (DURIt2)
   Deoxyuridine [extracellular space] + H+ [extracellular space] -> Deoxyuridine [cytosol] + H+ [cytosol]
   Genes: WP_034641587.1

15. Ethanolamine transport via diffusion  extracellular (ETHAt)
   Ethanolamine [extracellular space] <-> Ethanolamine [cytosol]
   Genes: WP_027185087.1

16. D-glucose transport in via proton symport (GLCt2)
   D-Glucose [extracellular space] + H+ [extracellular space] -> D-Glucose [cytosol] + H+ [cytosol]
   Genes: WP_034640102.1

17. Glycine reversible transport via proton symport (GLYt2r)
   Glycine [extracellular space] + H+ [extracellular space] <-> Glycine [cytosol] + H+ [cytosol]
   Genes: WP_034642016.1

18. H2O transport via diffusion (H2Ot)
   H2O [extracellular space] <-> H2O [cytosol]
   Genes: none (spontaneous)

19. H2St
   Hydrogen sulfide [extracellular space] <-> Hydrogen sulfide [cytosol]
   Genes: none (spontaneous)

20. Potassium reversible transport  via proton symport (Kt2r)
   H+ [extracellular space] + Potassium [extracellular space] -> H+ [cytosol] + Potassium [cytosol]
   Genes: WP_027182998.1 or WP_027184025.1 or WP_027185127.1 or (WP_027184024.1 and WP_027184025.1)

21. LYStiDF (LYSt5r)
   L-Lysine [extracellular space] <-> L-Lysine [cytosol]
   Genes: WP_051261593.1

22. Sodium proton antiporter  HNA is 11 (NAt3_1)
   Sodium [cytosol] + H+ [extracellular space] -> H+ [cytosol] + Sodium [extracellular space]
   Genes: WP_027183303.1 or WP_027184560.1 or WP_034640571.1 or WP_051261285.1

23. Sodium proton antiporter (H:NA is 1.5) (NAt3_15)
   2 Sodium [cytosol] + 3 H+ [extracellular space] -> 3 H+ [cytosol] + 2 Sodium [extracellular space]
   Genes: WP_027185724.1

24. Ammonia reversible transport (NH4t)
   Ammonium [extracellular space] <-> Ammonium [cytosol]
   Genes: WP_027186503.1 or WP_051261120.1 (can also be spontaneous)

25. O2 transport  diffusion (O2t)
   O2 [extracellular space] <-> O2 [cytosol]
   Genes: none (spontaneous)

26. Phosphate reversible transport via symport (PIt2r)
   H+ [extracellular space] + Phosphate [extracellular space] <-> H+ [cytosol] + Phosphate [cytosol]
   Genes: WP_027183561.1

27. Pantothenate reversible transport via proton symport (PNTOt2)
   H+ [extracellular space] + (R)-Pantothenate [extracellular space] <-> H+ [cytosol] + (R)-Pantothenate [cytosol]
   Genes: WP_051261075.1

28. SO4t4 2 (SO4t4_2)
   2 Sodium [extracellular space] + Sulfate [extracellular space] -> 2 Sodium [cytosol] + Sulfate [cytosol]
   Genes: WP_034642635.1

29. Spermidine transport out via proton antiport (SPMDt3)
   Spermidine [cytosol] + H+ [extracellular space] -> H+ [cytosol] + Spermidine [extracellular space]

30. Succinate transport via proton symport (SUCCt2r)
   H+ [extracellular space] + Succinate [extracellular space] <-> H+ [cytosol] + Succinate [cytosol]
   Genes: WP_027184769.1

31. Uracil transport via facilated diffusion (URAt)
   Uracil [extracellular space] <-> Uracil [cytosol]
   Genes: WP_034640861.1

32. Uridine transport in via proton symport (URIt2)
   H+ [extracellular space] + Uridine [extracellular space] -> H+ [cytosol] + Uridine [cytosol]
   Genes: WP_034641587.1

33. Ornithine transport via diffusion (ORNt)
   Ornithine [extracellular space] <-> Ornithine [cytosol]
   Genes: WP_051261593.1

34. Putrescine/ornithine antiporter (PTRCORNt7)
   Ornithine [cytosol] + Putrescine [extracellular space] <-> Putrescine [cytosol] + Ornithine [extracellular space]
   Genes: WP_051261593.1